1,4-dihydroxy-2-naphthoate biosynthesis in Gryllotalpicola protaetiae

Class: Quinol/quinone metabolism. Proteins placed by automatic annotation (unreviewed entries).

Sub-pathway: 1,4-dihydroxy-2-naphthoate from chorismate
Step 2 of 7: 2-succinyl-5-enolpyruvyl-6-hydroxy-3-cyclohexene-1-carboxylic-acid synthase (EC 2.2.1.9). Genes: menD (D7I44_10080, A0A387BS21)
  isochorismate + 2-oxoglutarate + H(+) = 5-enolpyruvoyl-6-hydroxy-2-succinyl-cyclohex-3-ene-1-carboxylate + CO2 [RHEA:25593]
Step 4 of 7: o-succinylbenzoate synthase (EC 4.2.1.113). Genes: menC (D7I44_10035, A0A387BZR9)
  (1R,6R)-6-hydroxy-2-succinyl-cyclohexa-2,4-diene-1-carboxylate = 2-succinylbenzoate + H2O [RHEA:10196]
Step 6 of 7: 1,4-dihydroxy-2-naphthoyl-CoA synthase (EC 4.1.3.36). Genes: menB (D7I44_10045, A0A387BJ50)
  2-succinylbenzoyl-CoA + H(+) = 1,4-dihydroxy-2-naphthoyl-CoA + H2O [RHEA:26562]
